# Zosma76g00240 targets

Organism: Zostera marina
Source: PlantRegMap
Method: promoter scan with the factor's binding motif, no further support

Genes with the motif in their promoter (367):
Zosma192g00260, Zosma21g00920, Zosma75g00130, Zosma6g00190, Zosma174g00250, Zosma5g00020, Zosma152g00220, Zosma65g00030, Zosma144g00100, Zosma2g03660, Zosma161g00490, Zosma16g01130, Zosma87g00830, Zosma87g00690, Zosma495g00080, Zosma6g01710, Zosma272g00060, Zosma19g01210, Zosma132g00410, Zosma121g00630, Zosma5g02170, Zosma49g00470, Zosma102g00050, Zosma107g00190, Zosma93g00750,
Zosma169g00130, Zosma13g00660, Zosma101g00030, Zosma239g00070, Zosma115g00200, Zosma177g00240, Zosma31g00040, Zosma176g00160, Zosma211g00130, Zosma93g00970, Zosma81g00840, Zosma74g00380, Zosma8g01950, Zosma47g00310, Zosma84g00140, Zosma121g00520, Zosma65g00070, Zosma400g00060, Zosma213g00220, Zosma1077g00010, Zosma66g00670, Zosma144g00130, Zosma67g00290, Zosma27g01380, Zosma184g00070,
Zosma8g00750, Zosma146g00070, Zosma144g00090, Zosma178g00060, Zosma306g00220, Zosma117g00570, Zosma477g00120, Zosma165g00420, Zosma8g00180, Zosma2g01510, Zosma22g00840, Zosma89g00860, Zosma248g00120, Zosma166g00670, Zosma105g00350, Zosma54g01210, Zosma271g00130, Zosma47g00090, Zosma86g00400, Zosma52g00050, Zosma6g02440, Zosma271g00250, Zosma53g00750, Zosma99g00770, Zosma66g00470,
Zosma154g00190, Zosma2g03000, Zosma145g00250, Zosma19g00090, Zosma6g02240, Zosma124g00350, Zosma54g00340, Zosma158g00040, Zosma137g00310, Zosma14g00250, Zosma5g00210, Zosma117g00550, Zosma89g00460, Zosma446g00180, Zosma2g01410, Zosma77g00320, Zosma4g00290, Zosma125g00020, Zosma41g01110, Zosma80g00410, Zosma34g01310, Zosma121g00180, Zosma222g00260, Zosma117g00540, Zosma3g00100,
Zosma23g00960, Zosma17g00970, Zosma6g01880, Zosma156g00190, Zosma134g00020, Zosma94g00340, Zosma42g00660, Zosma597g00020, Zosma72g00020, Zosma97g00520, Zosma10g00530, Zosma69g00860, Zosma203g00220, Zosma220g00160, Zosma33g00850, Zosma110g00090, Zosma248g00420, Zosma210g00040, Zosma39g00640, Zosma181g00240, Zosma121g00220, Zosma159g00080, Zosma4g02140, Zosma36g00400, Zosma89g00790,
Zosma111g00010, Zosma3g01460, Zosma161g00510, Zosma100g00140, Zosma185g00600, Zosma17g00120, Zosma251g00140, Zosma412g00015, Zosma400g00050, Zosma35g00140, Zosma99g00710, Zosma28g00140, Zosma132g00100, Zosma103g00400, Zosma60g00360, Zosma40g00090, Zosma26g00330, Zosma101g00460, Zosma47g00400, Zosma304g00070, Zosma99g00190, Zosma7g00680, Zosma230g00020, Zosma10g00910, Zosma1g02290,
Zosma74g00720, Zosma4g00110, Zosma372g00080, Zosma41g00350, Zosma23g01000, Zosma82g00360, Zosma74g00680, Zosma4g00880, Zosma1g03710, Zosma127g00270, Zosma6g01680, Zosma277g00160, Zosma207g00330, Zosma27g01430, Zosma15g01670, Zosma64g00170, Zosma10g00440, Zosma752g00010, Zosma341g00010, Zosma92g00840, Zosma44g00300, Zosma91g00430, Zosma162g00660, Zosma22g00360, Zosma200g00290,
Zosma35g00430, Zosma36g00210, Zosma36g00640, Zosma5g02810, Zosma1077g00020, Zosma112g00590, Zosma149g00240, Zosma93g00420, Zosma974g00030, Zosma251g00180, Zosma51g00450, Zosma314g00180, Zosma38g00690, Zosma192g00120, Zosma35g00620, Zosma36g00380, Zosma14g01680, Zosma5g00790, Zosma552g00070, Zosma96g00590, Zosma92g00390, Zosma2g01890, Zosma38g00710, Zosma29g00640, Zosma85g00680,
Zosma101g00570, Zosma393g00010, Zosma86g00230, Zosma506g00050, Zosma24g00260, Zosma83g00370, Zosma28g00630, Zosma29g01200, Zosma164g00090, Zosma234g00120, Zosma89g01110, Zosma10g00690, Zosma74g00710, Zosma209g00330, Zosma24g00870, Zosma15g01380, Zosma48g00270, Zosma70g00820, Zosma35g00420, Zosma13g01240, Zosma19g00910, Zosma5g03030, Zosma213g00050, Zosma169g00530, Zosma304g00110,
Zosma377g00020, Zosma49g00940, Zosma58g00020, Zosma72g00800, Zosma106g00250, Zosma77g00310, Zosma105g00370, Zosma13g00980, Zosma379g00110, Zosma297g00050, Zosma118g00003, Zosma76g00240, Zosma228g00220, Zosma133g00560, Zosma3g01410, Zosma388g00140, Zosma6g00800, Zosma24g00770, Zosma97g00600, Zosma89g01030, Zosma206g00310, Zosma13g00700, Zosma122g00850, Zosma1g03260, Zosma600g00010,
Zosma9g00320, Zosma67g00240, Zosma165g00400, Zosma19g01170, Zosma306g00210, Zosma20g00160, Zosma72g00670, Zosma20g00350, Zosma142g00080, Zosma32g00860, Zosma10g01250, Zosma78g00620, Zosma6g01690, Zosma297g00060, Zosma26g00400, Zosma132g00630, Zosma132g00110, Zosma136g00380, Zosma230g00010, Zosma4g01960, Zosma14g00580, Zosma119g00090, Zosma8g01690, Zosma290g00180, Zosma13g00850,
Zosma107g00180, Zosma419g00070, Zosma122g00860, Zosma34g00070, Zosma83g00060, Zosma92g00160, Zosma9g00840, Zosma8g01960, Zosma69g00870, Zosma24g00800, Zosma31g00030, Zosma14g01590, Zosma13g00490, Zosma7g01210, Zosma16g00950, Zosma86g00090, Zosma16g00250, Zosma132g00590, Zosma3g01310, Zosma31g00710, Zosma41g01190, Zosma116g00870, Zosma149g00130, Zosma238g00160, Zosma452g00030,
Zosma15g01200, Zosma17g00990, Zosma7g00690, Zosma256g00160, Zosma58g00540, Zosma17g00490, Zosma41g01180, Zosma104g00240, Zosma117g00560, Zosma9g01610, Zosma62g00380, Zosma27g01370, Zosma61g00320, Zosma202g00270, Zosma20g01270, Zosma198g00270, Zosma21g01190, Zosma137g00200, Zosma189g00160, Zosma104g00220, Zosma40g00540, Zosma33g00620, Zosma96g00580, Zosma96g00450, Zosma20g00500,
Zosma249g00160, Zosma109g00120, Zosma515g00020, Zosma97g00290, Zosma10g01020, Zosma177g00250, Zosma256g00170, Zosma27g00260, Zosma198g00100, Zosma34g00580, Zosma94g00550, Zosma386g00020, Zosma23g01010, Zosma363g00020, Zosma94g00170, Zosma108g00340, Zosma44g00190, Zosma379g00025, Zosma35g00300, Zosma32g00260, Zosma130g00010, Zosma14g01780, Zosma79g00670, Zosma132g00420, Zosma3g00870,
Zosma156g00130, Zosma93g00080, Zosma248g00170, Zosma228g00210, Zosma15g01100, Zosma3g01560, Zosma27g01330, Zosma230g00130, Zosma23g00050, Zosma127g00250, Zosma75g00250, Zosma85g00690, Zosma86g00650, Zosma55g00760, Zosma4456g00010, Zosma118g00490, Zosma283g00240
